AGORA2 Eggerthella lenta 14A: Nucleotide salvage pathway
Organism: Eggerthella lenta 14A
3 reactions and 6 genes.

reaction | equation | compartment | EC | gene rule | PMID
GUAPRT: Guanine Phosphoribosyltransferase | Guanine + 5-Phospho-alpha-D-ribose 1-diphosphate -> GMP + Diphosphate | cytosol | 2.4.2.22, 2.4.2.7, 2.4.2.8 | Eggerthella_lenta_14A.CDS.2651 or Eggerthella_lenta_14A.CDS.2651_CDS | -
HXPRT: Hypoxanthine Phosphoribosyltransferase (Hypoxanthine) | Hypoxanthine + 5-Phospho-alpha-D-ribose 1-diphosphate -> IMP + Diphosphate | cytosol | 2.4.2.8 | Eggerthella_lenta_14A.CDS.2651_CDS or Eggerthella_lenta_14A.CDS.2651 | -
UPPRT: uracil phosphoribosyltransferase | 5-Phospho-alpha-D-ribose 1-diphosphate + uracil -> Diphosphate + UMP | cytosol | 2.4.2.9 | (Eggerthella_lenta_14A.CDS.1748_CDS or Eggerthella_lenta_14A.CDS.1748) and (Eggerthella_lenta_14A.CDS.1748 or Eggerthella_lenta_14A.CDS.3195 or Eggerthella_lenta_14A.CDS.1748_CDS or Eggerthella_lenta_14A.CDS.3195_CDS) | -

Genes: Eggerthella_lenta_14A.CDS.2651, Eggerthella_lenta_14A.CDS.2651_CDS, Eggerthella_lenta_14A.CDS.1748_CDS, Eggerthella_lenta_14A.CDS.1748, Eggerthella_lenta_14A.CDS.3195, Eggerthella_lenta_14A.CDS.3195_CDS